A KEGG organism pathway
Organism: Roseateles sp. DAIF2 (Prokaryotes > Bacteria > Betaproteobacteria > Roseateles)
The steps and any description are KEGG's general ones. This genome's genes are matched to them by orthology.

## Reactions
  Palmitoyl-CoA => Hexadecanoic acid. Palmitoyl-CoA + H2O <=> CoA + Hexadecanoic acid (R01274, EC 3.1.2.2, 3.1.2.-). Catalysed by acyl-CoA thioesterase I: G8A07_08020; acyl-CoA thioesterase: G8A07_22195.
  Stearoyl-CoA => Oleoyl-CoA. Stearoyl-CoA + 2 Ferrocytochrome b5 + Oxygen + 2 H+ <=> Oleoyl-CoA + 2 Ferricytochrome b5 + 2 H2O (R02222, EC 1.14.19.1). Catalysed by stearoyl-CoA desaturase (Delta-9 desaturase): G8A07_16640.
  Links Stearoyl-CoA and Oleoyl-CoA. Stearoyl-CoA + NADPH + H+ + Oxygen <=> Oleoyl-CoA + NADP+ + 2 H2O (R12048, EC 1.14.19.-). Catalysed by NADPH-dependent stearoyl-CoA 9-desaturase: G8A07_19420; stearoyl-CoA 9-desaturase NADPH oxidoreductase: G8A07_19425.
  Palmitoyl-CoA => Palmitoleoyl-CoA. Palmitoyl-CoA + 2 Ferrocytochrome b5 + Oxygen + 2 H+ <=> Palmitoleoyl-CoA + 2 Ferricytochrome b5 + 2 H2O (R12173, EC 1.14.19.1). Catalysed by stearoyl-CoA desaturase (Delta-9 desaturase): G8A07_16640.

The pathway described above: Biosynthesis of unsaturated fatty acids - Roseateles sp. DAIF2
KEGG pathway kia01040
Class: Metabolism > Lipid metabolism
